Histidine biosynthesis in Fluviicola taffensis DSM 16823

Genome GCF_000194605.1 (Bacteroidota); 10 of 11 orthologous groups present.

- PrsA, Phosphoribosylpyrophosphate synthetase (COG0462; EC 2.7.6.1): FLUTA_RS06140 (WP_013685990.1, 311 aa)
  D-ribose 5-phosphate + ATP = 5-phospho-alpha-D-ribose 1-diphosphate + AMP + H(+)
- HisG, ATP phosphoribosyltransferase (COG0040; EC 2.4.2.17): FLUTA_RS17740 (WP_013688289.1, 285 aa)
  1-(5-phospho-beta-D-ribosyl)-ATP + diphosphate = 5-phospho-alpha-D-ribose 1-diphosphate + ATP
- HisI2, Phosphoribosyl-ATP pyrophosphohydrolase (COG0140; EC 3.6.1.31): FLUTA_RS17710 (WP_013688283.1, 195 aa)
  1-(5-phospho-beta-D-ribosyl)-ATP + H2O = 1-(5-phospho-beta-D-ribosyl)-5'-AMP + diphosphate + H(+)
- HisI1, Phosphoribosyl-AMP cyclohydrolase (COG0139; EC 3.5.4.19): FLUTA_RS17710 (WP_013688283.1, 195 aa)
  1-(5-phospho-beta-D-ribosyl)-5'-AMP + H2O = 1-(5-phospho-beta-D-ribosyl)-5-[(5-phospho-beta-D-ribosylamino)methylideneamino]imidazole-4-carboxamide
- HisA, Phosphoribosylformimino-5-aminoimidazole carboxamide ribonucleotide (ProFAR) isomerase (COG0106; EC 5.3.1.16): FLUTA_RS17720 (WP_013688285.1, 242 aa)
  1-(5-phospho-beta-D-ribosyl)-5-[(5-phospho-beta-D-ribosylamino)methylideneamino]imidazole-4-carboxamide = 5-[(5-phospho-1-deoxy-D-ribulos-1-ylimino)methylamino]-1-(5-phospho-beta-D-ribosyl)imidazole-4-carboxamide
- HisF, Imidazole glycerol-phosphate, synthase subunit (COG0107; EC 4.3.2.10): FLUTA_RS10970 (WP_013686944.1, 257 aa), FLUTA_RS17715 (WP_013688284.1, 251 aa)
  5-[(5-phospho-1-deoxy-D-ribulos-1-ylimino)methylamino]-1-(5-phospho-beta-D-ribosyl)imidazole-4-carboxamide + L-glutamine = D-erythro-1-(imidazol-4-yl)glycerol 3-phosphate + 5-amino-1-(5-phospho-beta-D-ribosyl)imidazole-4-carboxamide + L-glutamate + H(+)
- HisH, Imidazole glycerol-phosphate synthase, glutamine amidotransferase subunit (COG0118; EC 4.3.2.10): FLUTA_RS10965 (WP_013686943.1, 205 aa), FLUTA_RS17725 (WP_013688286.1, 188 aa)
  5-[(5-phospho-1-deoxy-D-ribulos-1-ylimino)methylamino]-1-(5-phospho-beta-D-ribosyl)imidazole-4-carboxamide + L-glutamine = D-erythro-1-(imidazol-4-yl)glycerol 3-phosphate + 5-amino-1-(5-phospho-beta-D-ribosyl)imidazole-4-carboxamide + L-glutamate + H(+)
- HisB2, Imidazole glycerol-phosphate dehydratase (COG0131; EC 4.2.1.19): FLUTA_RS17730 (WP_013688287.1, 378 aa)
  D-erythro-1-(imidazol-4-yl)glycerol 3-phosphate = 3-(imidazol-4-yl)-2-oxopropyl phosphate + H2O
- HisB1/GmhB, Histidinol phosphatase, HAD superfamily (COG0241; EC 3.1.3.15): FLUTA_RS17730 (WP_013688287.1, 378 aa), FLUTA_RS20150 (WP_013688758.1, 181 aa)
  L-histidinol phosphate + H2O = L-histidinol + phosphate
- HisD, Histidinol dehydrogenase (COG0141; EC 1.1.1.23): FLUTA_RS21690 (WP_013688288.1, 777 aa)
  L-histidinol + 2 NAD(+) + H2O = L-histidine + 2 NADH + 3 H(+)
Not found in this genome: HIS2 (COG1387)
